A KEGG organism pathway
Organism: Plasmodium vinckei vinckei (Eukaryotes > Protists > Alveolates > Apicomplexans)
Genes are placed on KEGG's reference pathway by orthology. The organism may not use every step.

Interactions and regulation (reference wiring, genes placed by orthology)
  Key: -> activation, -| inhibition, => induced expression, =| repressed expression, --- binding, -+- dissociation, ..> indirect effect, -/- lost interaction, ... state change.
  PVVCY_0100590 [RAD50] --- PVVCY_0200540 [MRE11]

Genes
  PVVCY_1100930: single-stranded DNA-binding protein, putative [K03111]
  PVVCY_0100590: DNA repair protein RAD50, putative [K10866; EC 3.6.-.-]
  PVVCY_0200540: double-strand break repair protein MRE11, putative [K10865]
  PVVCY_0601960: conserved Plasmodium protein, unknown function [K10881]
  PVVCY_0800750: replication protein A1, large subunit, putative [K07466]
  PVVCY_1300770: replication factor A protein 3, putative [K10740]
  PVVCY_0900680: DNA repair protein RAD51, putative [K04482]
  PVVCY_1202780: DNA repair and recombination protein RAD54, putative [K10875; EC 5.6.2.-]
  PVVCY_0500170: DNA polymerase delta catalytic subunit, putative [K02327; EC 2.7.7.7]
  PVVCY_0400700: DNA polymerase delta small subunit, putative [K02328]
  PVVCY_0801690: ATP-dependent DNA helicase Q1, putative [K10901; EC 5.6.2.4]
  PVVCY_1306310: DNA topoisomerase 3, putative [K03165; EC 5.6.2.1]

The pathway described above: Homologous recombination - Plasmodium vinckei vinckei
KEGG pathway pvv03440
Class: Genetic Information Processing > Replication and repair
